EMBL GEMs Streptomyces griseoruber NRRL B 1818: Redox Metabolism
Organism: Streptomyces griseoruber NRRL B 1818
7 reactions and 8 genes.
The model file names no subsystems; reactions are grouped by the subsystem or pathway that their identifiers have in BiGG, VMH, KEGG or MetaCyc, so a group may be only a fragment of its pathway.

1. BMNMSHS
   Mycothiol (reduced) + Bimane → 2 H+ + Bimane conjugated mycothiol (mtb)  (cytosol)

2. Cys-1D-myo-inositol 2-deoxy-D-glucopyranoside synthase (CIGAMS)
   ATP + L-Cysteine + 1D-myo-inositol 2-deoxy-D-glucopyranoside → AMP + 2 H+ + Diphosphate + Cys-1D-myo-inositol 2-deoxy-D-glucopyranoside  (cytosol)
   Genes: WP_055638661.1

3. Formyl coa hydrolase (FCOAH2), EC 3.1.2.10
   Formyl-CoA + H2O → CoA + Formate + H+  (cytosol)
   Genes: WP_055635071.1

4. MYCTR
   NADP+ + 2 Mycothiol (reduced) ⇌ H+ + NADPH + Mycothiol (oxidized - dimer)  (cytosol)
   Genes: WP_055632276.1

5. MYCTR2
   Oxidized glutathione + 2 Mycothiol (reduced) ⇌ 2 Reduced glutathione + Mycothiol (oxidized - dimer)  (cytosol)
   Genes: WP_055632276.1

6. Peroxidase (multiple substrates) (PRDX), EC 1.11.1.7
   Hydrogen peroxide + Methanol → Formaldehyde + 2 H2O  (cytosol)
   Genes: WP_055633692.1

7. Aldehyde dehydrogenase  formaldehyde  NAD (ALDD1), EC 1.2.1.46
   Formaldehyde + H2O + NAD+ → Formate + 2 H+ + NADH  (cytosol)
   Genes: WP_055632094.1 or WP_055633533.1 or WP_055634343.1 or WP_055638019.1

Genes: WP_055632094.1, WP_055633533.1, WP_055634343.1, WP_055638019.1, WP_055638661.1, WP_055635071.1, WP_055632276.1, WP_055633692.1